L-lysine degradation via saccharopine pathway in Frigoriflavimonas asaccharolytica

Class: Amino-acid degradation. Proteins placed by automatic annotation (unreviewed entries).

Sub-pathway: glutaryl-CoA from L-lysine
Step 6 of 6: dihydrolipoyllysine-residue succinyltransferase (EC 2.3.1.61). Genes: HNQ03_001834 (A0A8J8G7J7)
  N(6)-[(R)-dihydrolipoyl]-L-lysyl-[protein] + succinyl-CoA = N(6)-[(R)-S(8)-succinyldihydrolipoyl]-L-lysyl-[protein] + CoA [RHEA:15213]
